MapMan bin: Protein homeostasis > proteolysis > metallopeptidase activities > FtsH endopeptidase activities
Species: Oryza brachyantha
Database: MapMan bin assignment (PLAZA 5.0)
Identifier: 19.4.5.8
Parent bin: Protein homeostasis > proteolysis > metallopeptidase activities
Child terms with annotated genes: Protein homeostasis > proteolysis > metallopeptidase activities > FtsH endopeptidase activities > FtsH mitochondrial protease complexes (6); Protein homeostasis > proteolysis > metallopeptidase activities > FtsH endopeptidase activities > FtsH plastidial protease complexes (4)

Protein homeostasis > proteolysis > metallopeptidase activities > FtsH endopeptidase activities > FtsH mitochondrial protease complexes (6):
LOC102714435 OB05G26750 OB01G45660 OB01G29990 LOC102709233 LOC102712121

Protein homeostasis > proteolysis > metallopeptidase activities > FtsH endopeptidase activities > FtsH plastidial protease complexes (4):
OB02G33310, OB06G35700, LOC102706852, LOC102706486
